Organism: Rattus norvegicus (translated from human by orthology)
Evidence: text mining, prediction, high-throughput screens or automatic expansion of pathway diagrams; not curated as such by hand

Text-mined or predicted regulation:
A0A0G2JSI8 regulates transcription of [this gene product] [HTRIdb, ReMap, DoRothEA confidence D; PMID 20610535]
Trps1 induces transcription of [this gene product] [GEREDB; PMID 9150732]
Transcription factors without a cited paper, each regulates transcription of [this gene product]: A0A0A0MY02, A0A8I6ADX8, A6HB98, A6ILF7, A6IUK8, A6JDG0, A6K7B1, A6KC47, Arnt, B0BMU5, Cdx2, Cebpb, Clock, Elf3, Eomes, Foxo1, Hnf1b, Hoxb7, Jun, Lhx2, Mxi1, Myod1, Nfic, Nr1h2, Nr3c1, Onecut1, Otx2, Pgr, Prdm1, Rela, Smad3, Tcf7l2, Terf1, Tp63, Znf750 [ReMap, DoRothEA confidence D]; A0A8I5ZMQ8, E2f4, Egr1, Esr1, Ets1, Mitf, Prdm14, Runx1, Spi1, Tal1 [PAZAR, DoRothEA confidence D]; A0A8I5ZMT2, Tead4 [JASPAR, ReMap, DoRothEA confidence C]; A6IHU9, Fos, Foxa1, Gata2, Gata3, Hnf4a, Tfap2c, Tp53 [PAZAR, ReMap, DoRothEA confidence B]; Rad21 [ENCODE-proximal]

Target: A6HRF2
Identifier: A6HRF2